A KEGG organism pathway
Organism: Bacillus haimaensis (Prokaryotes > Bacteria > Bacilli > Bacillus)
The steps and any description are KEGG's general ones. This genome's genes are matched to them by orthology.
Only part of this genome's gene assignments is listed here.

[Reaction sequence 1 (genes listed for only part of it)]
1) Phosphoenolpyruvate + D-Erythrose 4-phosphate => 2-Dehydro-3-deoxy-D-arabino-heptonate 7-phosphate. Reaction R01826.
2) 2-Dehydro-3-deoxy-D-arabino-heptonate 7-phosphate => 3-Dehydroquinate. 2-Dehydro-3-deoxy-D-arabino-heptonate 7-phosphate <=> 3-Dehydroquinate + Orthophosphate (R03083, EC 4.2.3.4). Catalysed by 3-dehydroquinate synthase: aroB (ABN702_07005).
3) 3-Dehydroquinate <=> 3-Dehydroshikimate. 3-Dehydroquinate <=> 3-Dehydroshikimate + H2O (R03084, EC 4.2.1.10). Catalysed by 3-dehydroquinate dehydratase II: aroQ (ABN702_05020).
4) 3-Dehydroshikimate <=> Shikimate. Shikimate + NADP+ <=> 3-Dehydroshikimate + NADPH + H+ (R02413, EC 1.1.1.25). Catalysed by shikimate dehydrogenase: aroE (ABN702_04130).
5) Shikimate => Shikimate 3-phosphate. Reaction R02412.
6) Shikimate 3-phosphate <=> 5-O-(1-Carboxyvinyl)-3-phosphoshikimate. Phosphoenolpyruvate + Shikimate 3-phosphate <=> Orthophosphate + 5-O-(1-Carboxyvinyl)-3-phosphoshikimate (R03460, EC 2.5.1.19). Catalysed by 3-phosphoshikimate 1-carboxyvinyltransferase: aroA (ABN702_07055).
7) 5-O-(1-Carboxyvinyl)-3-phosphoshikimate => Chorismate. 5-O-(1-Carboxyvinyl)-3-phosphoshikimate <=> Chorismate + Orthophosphate (R01714, EC 4.2.3.5). Catalysed by chorismate synthase: aroC (ABN702_07000).

[Reaction sequence 2]
1) Chorismate <=> Prephenate (R01715, EC 5.4.99.5). Catalysed by chorismate mutase: aroH (ABN702_07010); chorismate mutase: ABN702_03650.
2) Prephenate => Phenylpyruvate. Prephenate <=> Phenylpyruvate + H2O + CO2 (R01373, EC 4.2.1.51). Catalysed by prephenate dehydratase: pheA (ABN702_03655).
3) Phenylpyruvate <=> L-Phenylalanine. L-Phenylalanine + 2-Oxoglutarate <=> Phenylpyruvate + L-Glutamate (R00694, EC 2.6.1.9). Catalysed by histidinol-phosphate aminotransferase: hisC (ABN702_07045), hisC (ABN702_08255).

[Further reactions]
  Chorismate => Anthranilate. Chorismate + Ammonia <=> Anthranilate + Pyruvate + H2O (R00985, EC 4.1.3.27). Catalysed by anthranilate synthase component I: trpE (ABN702_07015).
  Chorismate => Anthranilate. Chorismate + L-Glutamine <=> Anthranilate + Pyruvate + L-Glutamate (R00986, EC 4.1.3.27). Catalysed by anthranilate synthase component I: trpE.
  Indoleglycerol phosphate <=> L-Tryptophan. L-Serine + Indoleglycerol phosphate <=> L-Tryptophan + D-Glyceraldehyde 3-phosphate + H2O (R02722, EC 4.2.1.20). Catalysed by tryptophan synthase alpha chain: trpA (ABN702_07040).
  3-(4-Hydroxyphenyl)pyruvate <=> L-Tyrosine. L-Tyrosine + 2-Oxoglutarate <=> 3-(4-Hydroxyphenyl)pyruvate + L-Glutamate (R00734, EC 2.6.1.9). Catalysed by histidinol-phosphate aminotransferase: hisC.
  L-Arogenate => L-Phenylalanine. L-Arogenate <=> L-Phenylalanine + H2O + CO2 (R00691, EC 4.2.1.51). Catalysed by prephenate dehydratase: pheA.
  Indoleglycerol phosphate <=> Indole. Indoleglycerol phosphate <=> Indole + D-Glyceraldehyde 3-phosphate (R02340, EC 4.2.1.20). Catalysed by tryptophan synthase alpha chain: trpA.
  Indole => L-Tryptophan. L-Serine + Indole <=> L-Tryptophan + H2O (R00674, EC 4.2.1.20). Catalysed by tryptophan synthase alpha chain: trpA.

The pathway described above: Phenylalanine, tyrosine and tryptophan biosynthesis - Bacillus haimaensis
KEGG pathway bham00400
Class: Metabolism > Amino acid metabolism

[Modules complete in this genome]
  Shikimate pathway, phosphoenolpyruvate + erythrose-4P => chorismate (M00022)
